GMP biosynthesis in Novipirellula galeiformis

Class: Purine metabolism. Proteins placed by automatic annotation (unreviewed entries).

Sub-pathway: GMP from XMP (L-Gln route)
Step 1 of 1: GMP synthase (glutamine-hydrolyzing) (EC 6.3.5.2). Genes: guaA_1 (Pla52o_09430, A0A5C6CTX0)
  XMP + L-glutamine + ATP + H2O = GMP + L-glutamate + AMP + diphosphate + 2 H(+) [RHEA:11680]
